Pathway: Biosynthesis of vancomycin group antibiotics - Azospirillum doebereinerae
KEGG pathway adj01055
Organism: Azospirillum doebereinerae (Prokaryotes > Bacteria > Alphaproteobacteria > Azospirillum)
Derived from the reference map by orthology, which does not show that the pathway is active here.
Class: Metabolism > Metabolism of terpenoids and polyketides

## Reactions
dTDP-glucose => dTDP-4-oxo-6-deoxy-D-glucose. dTDP-glucose <=> dTDP-4-oxo-6-deoxy-D-glucose + H2O (R06513, EC 4.2.1.46). Catalysed by dTDP-glucose 4,6-dehydratase: rfbB (ACIU1J_31510).
(S)-4-Hydroxymandelate => 4-Hydroxyphenylglyoxylate. (S)-4-Hydroxymandelate + Oxygen <=> 4-Hydroxyphenylglyoxylate + Hydrogen peroxide (R06633, EC 1.1.3.46). Catalysed by 4-hydroxymandelate oxidase: ACIU1J_17550.
